Glycine biosynthesis in Marivirga sericea

Class: Amino-acid biosynthesis. Proteins placed by automatic annotation (unreviewed entries).

Sub-pathway: glycine from L-serine
Step 1 of 1: glycine hydroxymethyltransferase (EC 2.1.2.1). Genes: glyA (SAMN05661096_01814, A0A1X7JMX2)
  (6R)-5,10-methylene-5,6,7,8-tetrahydrofolate + glycine + H2O = (6S)-5,6,7,8-tetrahydrofolate + L-serine [RHEA:15481]
